A KEGG organism pathway
Organism: Aegilops tauschii (wheat D) (Eukaryotes > Plants > Monocots > Grass family)
Projected from a reference pathway through KEGG orthologs, so not all of it need apply to this organism.

Reactions
- Lactosylceramide => Globotriaosylceramide. UDP-D-galactose + Lactosylceramide <=> UDP + Globotriaosylceramide (R05960, EC 2.4.1.228). Catalysed by lactosylceramide 4-alpha-galactosyltransferase: 109732097.
- Globotriaosylceramide => Lactosylceramide. H2O + Globotriaosylceramide <=> D-Galactose + Lactosylceramide (R05961, EC 3.2.1.22). Catalysed by alpha-galactosidase: 109731828, 109739953, 109740943, 109779920, 109780562.
- Globoside => Globotriaosylceramide. H2O + Globoside <=> N-Acetyl-D-galactosamine + Globotriaosylceramide (R05963, EC 3.2.1.52). Catalysed by hexosaminidase: 109732591, 109733520, 109743038, 109759461, 109779325.
- Globoside => IV4-alpha-Gal-Gb4Cer. UDP-D-galactose + Globoside <=> UDP + IV4-alpha-Gal-Gb4Cer (R11376, EC 2.4.1.228). Catalysed by lactosylceramide 4-alpha-galactosyltransferase: 109732097.
- NORint => NOR2 antigen. UDP-D-galactose + NORint <=> UDP + NOR2 antigen (R11377, EC 2.4.1.228). Catalysed by lactosylceramide 4-alpha-galactosyltransferase: 109732097.

Compounds on the reference map, across all species
Lactosylceramide; Globotriaosylceramide; Globoside; Forssman antigen; IV3GalNAcb-Gb4Cer; Galactosylgloboside; Monosialylgalactosylgloboside; Globo-H; V3(NeuAc)2-Gb5Cer; (Gal)3 (GalNAc)1 (Glc)1 (Neu5Ac)2 (Cer)1; (Gal)3 (GalNAc)1 (Glc)1 (GlcNAc)1 (Cer)1; (Gal)4 (GalNAc)1 (Glc)1 (GlcNAc)1 (Cer)1; (Gal)4 (GalNAc)1 (Glc)1 (GlcNAc)1 (LFuc)1 (Cer)1; GalGb3Cer; (Gal)4 (Glc)1 (Cer)1; (Gal)5 (Glc)1 (Cer)1; Disialosylglobopentaosylceramide; iGb4-Cer; iGb3-Cer; Globo-A; (Gal)2 (GalNAc)2 (Glc)1 (Cer)1; IV4-alpha-Gal-Gb4Cer; NORint; NOR2 antigen; Globo-B

The pathway described above: Glycosphingolipid biosynthesis - globo and isoglobo series - Aegilops tauschii (wheat D)
KEGG pathway ats00603
Class: Metabolism > Glycan biosynthesis and metabolism

Related pathways
- Sphingolipid metabolism
